# Tryptophan metabolism - Altererythrobacter arenosus
KEGG pathway altc00380
Organism: Altererythrobacter arenosus (Prokaryotes > Bacteria > Alphaproteobacteria > Altererythrobacter)
Projected from a reference pathway through KEGG orthologs, so not all of it need apply to this organism.
Only part of this genome's gene assignments is listed here.
Class: Metabolism > Amino acid metabolism

Reactions
L-Formylkynurenine => L-Kynurenine. L-Formylkynurenine + H2O <=> Formate + L-Kynurenine (R01959, EC 3.5.1.9). Catalysed by arylformamidase: kynB (P7228_07340).
3-Hydroxy-L-kynurenine => 3-Hydroxyanthranilate. 3-Hydroxy-L-kynurenine + H2O <=> 3-Hydroxyanthranilate + L-Alanine (R02668, EC 3.7.1.3). Catalysed by kynureninase: kynU (P7228_07345).
5-Hydroxy-L-tryptophan => Serotonin. 5-Hydroxy-L-tryptophan <=> Serotonin + CO2 (R02701, EC 4.1.1.28). Catalysed by aromatic-L-amino-acid/L-tryptophan decarboxylase: P7228_06890.
L-Tryptophan => Tryptamine. L-Tryptophan <=> Tryptamine + CO2 (R00685, EC 4.1.1.105, 4.1.1.28). Catalysed by aromatic-L-amino-acid/L-tryptophan decarboxylase: P7228_06890.
3-Hydroxyanthranilate => Cinnavalininate. 2 3-Hydroxyanthranilate + 4 Oxygen <=> Cinnavalininate + 2 Superoxide + 2 Hydrogen peroxide + 2 H+ (R02670, EC 1.11.1.21). Catalysed by catalase-peroxidase: katG (P7228_08520).
L-Formylkynurenine => Formylanthranilate. L-Formylkynurenine + H2O <=> Formylanthranilate + L-Alanine (R03936, EC 3.7.1.3). Catalysed by kynureninase: kynU.
Formylanthranilate => Anthranilate. Formylanthranilate + H2O <=> Formate + Anthranilate (R00988, EC 3.5.1.9). Catalysed by arylformamidase: kynB.
L-Kynurenine => Anthranilate. L-Kynurenine + H2O <=> Anthranilate + L-Alanine (R00987, EC 3.7.1.3). Catalysed by kynureninase: kynU.
2-Oxoadipate => Glutaryl-CoA. 2-Oxoadipate + CoA + NAD+ <=> Glutaryl-CoA + CO2 + NADH + H+ (R01933, EC 1.2.1.-). Catalysed by dihydrolipoyl dehydrogenase: lpdA (P7228_11845), lpdA (P7228_13865); 2-oxoglutarate dehydrogenase E2 component (dihydrolipoamide succinyltransferase): odhB (P7228_11855).
5-Hydroxy-N-formylkynurenine => 5-Hydroxykynurenine. 5-Hydroxy-N-formylkynurenine + H2O <=> 5-Hydroxykynurenine + Formate (R04911, EC 3.5.1.9). Catalysed by arylformamidase: kynB.
5-Hydroxykynurenine => 5-Hydroxykynurenamine. 5-Hydroxykynurenamine + CO2 <=> 5-Hydroxykynurenine (R04909, EC 4.1.1.28). Catalysed by aromatic-L-amino-acid/L-tryptophan decarboxylase: P7228_06890.
